A KEGG organism pathway
Organism: Candidatus Legionella polyplacis (Prokaryotes > Bacteria > other Gammaproteobacteria > Legionella)
Derived from the reference map by orthology, which does not show that the pathway is active here.

Genes
* CCU22_00390: DNA polymerase III subunit epsilon [K02342; EC 2.7.7.7]
* CCU22_00545: DNA polymerase III subunit alpha [K02337; EC 2.7.7.7]
* dnaX (CCU22_01665): DNA polymerase III, subunit gamma and tau [K02343; EC 2.7.7.7]
* CCU22_00270: hypothetical protein [K02341; EC 2.7.7.7]
* CCU22_00605: hypothetical protein [K02340; EC 2.7.7.7]
* dnaN (CCU22_01650): DNA polymerase III subunit beta [K02338; EC 2.7.7.7]
* CCU22_01205: replicative DNA helicase [K02314; EC 5.6.2.3]
* CCU22_02240: DNA primase [K02316; EC 2.7.7.101]
* CCU22_00670: hypothetical protein [K03111]
* CCU22_00395: ribonuclease HI [K03469; EC 3.1.26.4]
* CCU22_00550: DNA ligase (NAD(+)) LigA [K01972; EC 6.5.1.2]

The pathway described above: DNA replication - Candidatus Legionella polyplacis
KEGG pathway les03030
Class: Genetic Information Processing > Replication and repair
